EMBL GEMs Lactobacillus zymae ACA DC 3411: genome-scale metabolic model of Lactobacillus zymae ACA DC 3411
Built automatically with CarveMe from the RefSeq genome (Machado et al. 2018, PMID 30192979).

The model has 1131 reactions, 845 metabolites and 451 genes. Metabolites by compartment: cytosol 573, extracellular space 155, periplasm 117.
The model file names no subsystems; reactions are grouped by the subsystem or pathway that their identifiers have in BiGG, VMH, KEGG or MetaCyc, so a group may be only a fragment of its pathway.

Subsystems (reactions, genes):
- Exchange and demand reactions: 155, 0
- Transport: 93, 73
- Nucleotide Salvage Pathway: 88, 47
- Glycerophospholipid metabolism: 79, 9
- Transport, Inner Membrane: 77, 30
- Cofactor and Prosthetic Group Biosynthesis: 65, 47
- Cell Envelope Biosynthesis: 55, 21
- Alternate Carbon Metabolism: 54, 45
- Transport, Outer Membrane Porin: 39, 1
- Transport, extracellular: 35, 24
- Membrane Lipid Metabolism: 25, 2
- Inorganic Ion Transport and Metabolism: 24, 8
- Methionine Metabolism: 21, 10
- Purine and Pyrimidine Biosynthesis: 20, 17
- Glycolysis / Gluconeogenesis: 16, 22
- Tyrosine, Tryptophan, and Phenylalanine Metabolism: 13, 7
- Folate Metabolism: 13, 8
- Threonine and Lysine Metabolism: 11, 11
- Nucleotides and nucleic acids: 10, 3
- Cysteine Metabolism: 10, 6
- Arginine and proline metabolism: 10, 6
- Reactions with no subsystem: 10, 6
- Pyruvate metabolism: 9, 8
- Oxidative Phosphorylation: 9, 14
- Pentose phosphate pathway: 9, 10
- Transport, Outer Membrane: 8, 1
- Glycine and Serine Metabolism: 8, 8
- Amino acids and related molecules: 6, 5
- Citric Acid Cycle: 6, 4
- Carbohydrates and related molecules: 6, 6
- Sterol Biosynthesis: 6, 3
- Aromatic Compounds Degradation, B Ketoadipate pathway: 5, 3
- Butanoate metabolism: 5, 2
- Alanine and Aspartate Metabolism: 5, 5
- Methylglyoxal Metabolism: 4, 6
- Aromatic Compound degradation: 4, 1
- Pyrimidine metabolism: 4, 3
- Vitamins and Cofactor Biosynthesis: 4, 2
- NAD Metabolism: 4, 2
- Nucleotide Metabolism: 3, 3
- Murein Recycling: 3, 1
- Nitrogen metabolism: 3, 2
- Starch and sucrose metabolism: 3, 3
- Glycine, serine and threonine metabolism: 3, 0
- Membrane bioenergetics: 3, 2
- Fatty acid activation: 3, 1
- Putative Transporters: 3, 2
- Glyoxylate and dicarboxylate metabolism: 3, 2
- Glycine, serine, alanine, and threonine metabolism: 3, 2
- Murein Biosynthesis: 3, 6
- Anaplerotic Reactions: 3, 4
- TCA cycle: 2, 1
- Glycerolipid metabolism: 2, 4
- Histidine metabolism: 2, 2
- Purine metabolism: 2, 2
- Secondary transporters: 2, 1
- Riboflavin metabolism: 2, 1
- Polyprenyl Metabolism: 2, 1
- Fatty Acid Metabolism: 2, 0
- Galactose metabolism: 2, 2
- Glucan Metabolism: 2, 1
- ATP-driven transport: 2, 6
- Mannitol Metabolism: 2, 1
- Biomass and maintenance functions: 2, 3
- Respiration: 2, 2
- Pentose and glucuronate interconversions: 2, 1
- Xylan Metabolism: 2, 1
- Benzoate degradation: 1, 1
- Carbohydrate Metabolism: 1, 1
- Valine, leucine, and isoleucine metabolism: 1, 0
- Pyruvate Met: 1, 1
- Nucleotides: 1, 1
- Stickland Reaction: 1, 0
- Redox Metabolism: 1, 1
- beta-Alanine metabolism: 1, 0
- Urea cycle/amino group metabolism: 1, 1
- Cellulose Metabolism: 1, 0
- Alternate Carbon and Nitrogen source, Amines and Polyamines Metabolism: 1, 0
- Other Amino Acid Metabolism: 1, 1
- Phenylacetyl-CoA pathway: 1, 0
- Tetrahydrobiopterin: 1, 1
- Pyrimidine catabolism: 1, 0
- Fatty Acid Degradation: 1, 1
- Fatty acid synthesis: 1, 0
- Phosphate and sulfur: 1, 0
- Energy Metabolism: 1, 0
- Iron uptake and metabolism: 1, 0
- One carbon pool by folate: 1, 0
- Glutamate metabolism: 1, 1
- Glyoxylate Metabolism: 1, 1
- Calvin cycle/Pentose phosphate pathway: 1, 0
- Laminarine Metabolism: 1, 1
- Inositol Metabolism: 1, 0
- Nicotinate and nicotinamide metabolism: 1, 1
- Folate biosynthesis: 1, 0
- Phenylalanine metabolism: 1, 0
- Homogentisate Pathway: 1, 0
- Amino Acid Metabolism: 1, 0
- Pyridoxine Metabolism: 1, 0
- Fructose and mannose metabolism: 1, 0
- Cofactor and Prosthetic Group Metabolism: 1, 3
- Thiamine metabolism: 1, 1
- Tryptophan metabolism: 1, 1
- Sulfur metabolism: 1, 0
- Aminosugar metabolism: 1, 1

Biomass reaction Biomass reaction: 0.000215957 10-Formyltetrahydrofolate + 0.497466 L-Alanine + 0.000215957 S-Adenosyl-L-methionine + 0.286451 L-Arginine + 0.233442 L-Asparagine + 0.233442 L-Aspartate + 52.4155 ATP + 0.00504062 Calcium + 0.00504062 Chloride + 0.000557809 Coenzyme A + 9.68419e-05 Co2+ + 0.129292 CTP + 0.000686609 Cu2+ + 0.0886878 L-Cysteine + 0.0253397 DATP + 0.0261638 DCTP + 0.0261638 DGTP + 0.0253397 DTTP + 0.000215957 Flavin adenine dinucleotide oxidized + 0.00650293 Fe2+ + 0.00756142 Fe3+ + 0.254849 L-Glutamine + 0.254849 L-Glutamate + 0.59329 Glycine + 0.208303 GTP + 47.0666 H2O + 0.0917461 L-Histidine + 0.281354 L-Isoleucine + 0.189029 Potassium + 0.436303 L-Leucine + 0.332324 L-Lysine + 0.148832 L-Methionine + 0.00840103 Magnesium + 0.000215957 5,10-Methylenetetrahydrofolate + 0.000669178 Mn2+ + 9.68419e-05 Menaquinol 8 + 0.00177318 Nicotinamide adenine dinucleotide + 0.000432883 Nicotinamide adenine dinucleotide phosphate + 0.179414 L-Phenylalanine + 0.214074 L-Proline + 0.000215957 Pyridoxal 5'-phosphate + 0.000215957 Riboflavin + 0.208977 L-Serine + 0.004201 Sulfate + 0.000215957 5,6,7,8-Tetrahydrofolate + 0.000215957 Thiamine diphosphate + 0.245675 L-Threonine + 0.0550478 L-Tryptophan + 0.133541 L-Tyrosine + 0.0968419 Undecaprenyl-diphospho-N-acetylmuramoyl-(N-acetylglucosamine)-L-ala-D-glu-meso-2,6-diaminopimeloyl-D-ala-D-ala + 0.139553 UTP + 0.409798 L-Valine + 0.000330231 Zinc => 52.2462 ADP + 52.2462 H+ + 52.242 Phosphate + 0.749462 Diphosphate